MapMan bin: Protein translocation > chloroplast > inner envelope TIC translocation system > TIC-20 complex > component Tic56
Species: Gossypium hirsutum
Database: MapMan bin assignment (PLAZA 5.0)
Identifier: 23.1.3.1.4
Parent bin: Protein translocation > chloroplast > inner envelope TIC translocation system > TIC-20 complex

Genes assigned to this bin (4):
- Gohir.D04G134700
- Gohir.A04G095014
- Gohir.D01G219100
- Gohir.A01G229200
